Pentose phosphate pathway in Natrialba chahannaoensis JCM 10990

Class: Carbohydrate degradation. Proteins placed by automatic annotation (unreviewed entries).

Sub-pathway: D-ribose 5-phosphate from D-ribulose 5-phosphate (non-oxidative stage)
Step 1 of 1: ribose-5-phosphate isomerase (EC 5.3.1.6). Genes: rpiA (C482_04054, M0AYW0)
  aldehydo-D-ribose 5-phosphate = D-ribulose 5-phosphate [RHEA:14657]

Sub-pathway: D-ribulose 5-phosphate from D-glucose 6-phosphate (oxidative stage)
Step 1 of 3: glucose-6-phosphate dehydrogenase [NAD(P)(+)] (EC 1.1.1.363). Genes: C482_00615 (M0B9D7)
  D-glucose 6-phosphate + NAD(+) = 6-phospho-D-glucono-1,5-lactone + NADH + H(+) [RHEA:38215]

Not placed at a step:
Member: phosphogluconate dehydrogenase (NAD(+)-dependent, decarboxylating) (EC 1.1.1.343). Genes: C482_06939 (M0ASJ1)
  6-phospho-D-gluconate + NAD(+) = D-ribulose 5-phosphate + CO2 + NADH [RHEA:33023]
